Glycerolipid metabolism in Erwinia billingiae Eb661
Subsystem of EMBL GEMs Erwinia billingiae Eb661, a genome-scale metabolic model of Erwinia billingiae Eb661. It holds 3 reactions and 6 genes.
The model file names no subsystems; reactions are grouped by the subsystem or pathway that their identifiers have in BiGG, VMH, KEGG or MetaCyc, so a group may be only a fragment of its pathway.

1. Alcohol dehydrogenase  glycerol  NADP, EC 1.1.1.72
   D-Glyceraldehyde + H+ + NADPH => Glycerol + NADP+  (cytosol)
   Genes: EBC_RS00115 [WP_041691785_1] or EBC_RS16490 [WP_041692065_1]

2. Dihydroxyacetone kinase, EC 2.7.1.29
   ATP + Dihydroxyacetone => ADP + Dihydroxyacetone phosphate + H+  (cytosol)
   Genes: EBC_RS03375 [WP_013200407_1] or EBC_RS18245 [WP_013203323_1]

3. D-Glyceraldehyde dehydrogenase, EC 1.2.1.3
   D-Glyceraldehyde + H2O + NAD+ => (R)-Glycerate + 2 H+ + NADH  (cytosol)
   Genes: EBC_RS15905 [WP_013202852_1] or EBC_RS18955 [WP_013203469_1]

Genes: EBC_RS00115, EBC_RS16490, EBC_RS03375, EBC_RS18245, EBC_RS15905, EBC_RS18955